Sphingobacterium sp. WOUb80
===========================

Carbohydrate-active enzymes of this genome, by CAZy family (locus or protein name [GenBank protein]).
Taxonomy ID: 3234028
Lineage: cellular organisms; Bacteria; Pseudomonadati; FCB group; Bacteroidota/Chlorobiota group; Bacteroidota; Sphingobacteriia; Sphingobacteriales; Sphingobacteriaceae; Sphingobacterium; unclassified Sphingobacterium
Glycoside Hydrolases (GH) in 186 proteins; GlycosylTransferases (GT) in 68 proteins; Polysaccharide Lyases (PL) in 12 proteins; Carbohydrate Esterases (CE) in 17 proteins; Carbohydrate-Binding Modules (CBM) in 26 proteins

GH1 (1): AB1Z56_07480 [XSG10770.1]
GH2 (15): AB1Z56_02625 [XSG09825.1]; AB1Z56_19915 [XSG07941.1]; AB1Z56_26945 [XSG09284.1]; AB1Z56_12245 [XSG11696.1]; AB1Z56_22205 [XSG08380.1]; AB1Z56_18185 [XSG07607.1]; AB1Z56_18145 [XSG07599.1]; AB1Z56_04810 [XSG10253.1]; AB1Z56_24050 [XSG08729.1]; AB1Z56_12935 [XSG11832.1]; AB1Z56_12670 [XSG11779.1]; AB1Z56_26950 [XSG09285.1]; AB1Z56_14365 [XSG06881.1]; AB1Z56_13155 (fragment) [XSG11875.1]; AB1Z56_08400 [XSG10946.1]
GH2+CBMnc (1): AB1Z56_22140 [XSG08372.1]
GH3 (5): AB1Z56_16745 [XSG07336.1]; AB1Z56_19330 [XSG07830.1]; AB1Z56_02585 (BglX) [XSG09817.1]; AB1Z56_05435 [XSG10374.1]; AB1Z56_24490 [XSG08812.1]
GH9 (1): AB1Z56_19110 [XSG07787.1]
GH13 (2): AB1Z56_08990 (TreZ) [XSG11063.1]; AB1Z56_00990 [XSG09512.1]
GH13+GH77 (1): AB1Z56_09000 (TreY) [XSG11065.1]
GH15 (1): AB1Z56_07375 [XSG10749.1]
GH16 (1): AB1Z56_10280 [XSG11312.1]
GH16+CBM16 (1): AB1Z56_25925 [XSG09084.1]
GH16+GH43 (1): AB1Z56_12765 [XSG11798.1]
GH18 (1): AB1Z56_16265 [XSG07245.1]
GH18+CE4+GT2 (1): AB1Z56_11240 [XSG11500.1]
GH20 (7): AB1Z56_24280 [XSG08770.1]; AB1Z56_22195 [XSG08378.1]; AB1Z56_25915 [XSG09082.1]; AB1Z56_12700 [XSG11785.1]; AB1Z56_22210 [XSG08381.1]; AB1Z56_21065 [XSG08160.1]; AB1Z56_23955 [XSG08712.1]
GH23 (1): AB1Z56_17190 [XSG07421.1]
GH23+CBM50+CBM50 (1): AB1Z56_16825 [XSG07351.1]
GH25 (1): AB1Z56_16070 [XSG07209.1]
GH27 (1): AB1Z56_25870 [XSG09073.1]
GH28 (5): AB1Z56_19740 [XSG07909.1]; AB1Z56_18175 [XSG07605.1]; AB1Z56_03000 [XSG09900.1]; AB1Z56_18105 [XSG07591.1]; AB1Z56_18180 [XSG07606.1]
GH29 (16): AB1Z56_06100 [XSG10504.1]; AB1Z56_13000 [XSG11845.1]; AB1Z56_12380 [XSG11723.1]; AB1Z56_24315 [XSG08777.1]; AB1Z56_05645 [XSG10414.1]; AB1Z56_00520 [XSG09420.1]; AB1Z56_25600 [XSG09019.1]; AB1Z56_00955 [XSG09505.1]; AB1Z56_00760 [XSG09466.1]; AB1Z56_15900 [XSG07175.1]; AB1Z56_02620 [XSG09824.1]; AB1Z56_06400 [XSG10562.1]; AB1Z56_26760 [XSG09247.1]; AB1Z56_22215 [XSG08382.1]; AB1Z56_15235 [XSG07051.1]; AB1Z56_24500 [XSG08814.1]
GH29+CBM32 (1): AB1Z56_18580 [XSG07686.1]
GH30 (3): AB1Z56_05885 [XSG10462.1]; AB1Z56_08580 [XSG10981.1]; AB1Z56_22640 [XSG08466.1]
GH31 (4): AB1Z56_08420 [XSG10950.1]; AB1Z56_13680 [XSG11980.1]; AB1Z56_03355 [XSG12004.1]; AB1Z56_15010 [XSG07009.1]
GH31+CBM32 (1): AB1Z56_15455 [XSG07094.1]
GH32 (3): AB1Z56_02395 [XSG09779.1]; AB1Z56_00915 [XSG09497.1]; AB1Z56_00910 [XSG09496.1]
GH33 (2): AB1Z56_25920 [XSG09083.1]; AB1Z56_24495 [XSG08813.1]
GH36 (2): AB1Z56_14925 [XSG06992.1]; AB1Z56_14945 [XSG06996.1]
GH38 (1): AB1Z56_04800 [XSG10251.1]
GH43 (6): AB1Z56_00845 [XSG09483.1]; AB1Z56_18195 [XSG07609.1]; AB1Z56_18295 [XSG07629.1]; AB1Z56_05530 [XSG10391.1]; AB1Z56_12235 [XSG11694.1]; AB1Z56_13785 [XSG06768.1]
GH43+CBM32 (1): AB1Z56_13035 [XSG11852.1]
GH43+CBM61 (1): AB1Z56_00005 [XSG09318.1]
GH43+CBM91 (1): AB1Z56_03015 [XSG09903.1]
GH43+GH43 (3): AB1Z56_12675 [XSG11780.1]; AB1Z56_07450 [XSG10764.1]; AB1Z56_18290 [XSG07628.1]
GH51 (3): AB1Z56_18300 [XSG07630.1]; AB1Z56_18205 [XSG07611.1]; AB1Z56_18305 [XSG07631.1]
GH53 (1): AB1Z56_13160 [XSG11876.1]
GH55 (1): AB1Z56_22145 [XSG08373.1]
GH63 (1): AB1Z56_16950 [XSG07374.1]
GH65 (1): AB1Z56_01000 [XSG09514.1]
GH66 (1): AB1Z56_13685 [XSG11981.1]
GH73 (1): AB1Z56_20500 [XSG08050.1]
GH73+CBM50 (1): AB1Z56_20495 [XSG08049.1]
GH76 (2): AB1Z56_18490 [XSG07668.1]; AB1Z56_12285 [XSG11704.1]
GH78 (2): AB1Z56_26670 [XSG09229.1]; AB1Z56_10200 [XSG11296.1]
GH84 (1): AB1Z56_12930 [XSG11831.1]
GH88 (4): AB1Z56_24440 [XSG08802.1]; AB1Z56_02640 [XSG09828.1]; AB1Z56_23355 [XSG08599.1]; AB1Z56_23330 [XSG08594.1]
GH88+GH29 (1): AB1Z56_00945 [XSG09503.1]
GH89 (1): AB1Z56_08610 [XSG10987.1]
GH92 (12): AB1Z56_02215 [XSG09743.1]; AB1Z56_04805 [XSG10252.1]; AB1Z56_24570 [XSG08828.1]; AB1Z56_22535 [XSG08445.1]; AB1Z56_22545 [XSG08447.1]; AB1Z56_15330 [XSG07069.1]; AB1Z56_22605 [XSG08459.1]; AB1Z56_04815 [XSG10254.1]; AB1Z56_00850 [XSG09484.1]; AB1Z56_02220 [XSG09744.1]; AB1Z56_02210 [XSG09742.1]; AB1Z56_10495 [XSG11352.1]
GH95 (9): AB1Z56_02630 [XSG09826.1]; AB1Z56_14915 [XSG06990.1]; AB1Z56_18575 [XSG07685.1]; AB1Z56_03010 [XSG09902.1]; AB1Z56_23325 [XSG08593.1]; AB1Z56_13190 [XSG11882.1]; AB1Z56_10545 [XSG11362.1]; AB1Z56_00855 [XSG09485.1]; AB1Z56_14930 [XSG06993.1]
GH97 (2): AB1Z56_13675 [XSG11979.1]; AB1Z56_01835 [XSG09671.1]
GH105 (8): AB1Z56_18085 [XSG07587.1]; AB1Z56_18150 [XSG07600.1]; AB1Z56_05165 [XSG10321.1]; AB1Z56_14490 [XSG06906.1]; AB1Z56_18070 [XSG07584.1]; AB1Z56_15015 [XSG07010.1]; AB1Z56_19745 [XSG07910.1]; AB1Z56_09645 [XSG12020.1]
GH106 (1): AB1Z56_18135 [XSG07597.1]
GH109 (4): AB1Z56_23940 [XSG08709.1]; AB1Z56_05115 [XSG12008.1]; AB1Z56_04285 [XSG10150.1]; AB1Z56_15995 [XSG07194.1]
GH110 (2): AB1Z56_00820 [XSG09478.1]; AB1Z56_05120 [XSG10312.1]
GH115 (1): AB1Z56_18200 [XSG07610.1]
GH116 (1): AB1Z56_03475 [XSG09989.1]
GH117 (2): AB1Z56_18110 [XSG07592.1]; AB1Z56_22835 [XSG08502.1]
GH123 (1): AB1Z56_03385 [XSG09972.1]
GH125 (1): AB1Z56_11345 [XSG11521.1]
GH130 (3): AB1Z56_11215 [XSG11495.1]; AB1Z56_18430 [XSG07656.1]; AB1Z56_06320 [XSG10548.1]
GH142 (1): AB1Z56_03910 [XSG10075.1]
GH144 (2): AB1Z56_15880 [XSG07172.1]; AB1Z56_02590 [XSG09818.1]
GH146 (2): AB1Z56_22050 [XSG08354.1]; AB1Z56_01840 [XSG09672.1]
GH147 (1): AB1Z56_13180 [XSG11880.1]
GH154 (3): AB1Z56_14475 [XSG06903.1]; AB1Z56_23350 [XSG08598.1]; AB1Z56_14485 [XSG06905.1]
GH158+GH16 (1): AB1Z56_04185 [XSG10130.1]
GH159 (1): AB1Z56_18275 [XSG07625.1]
GH163 (3): AB1Z56_21860 [XSG08316.1]; AB1Z56_05940 [XSG10473.1]; AB1Z56_07515 [XSG10776.1]
GH171 (2): AB1Z56_02180 [XSG09736.1]; AB1Z56_19145 [XSG07794.1]
GH177 (1): AB1Z56_09940 [XSG11247.1]
GH195 (1): AB1Z56_00860 [XSG09486.1]
GT1 (2): AB1Z56_03680 [XSG10029.1]; AB1Z56_00290 [XSG09374.1]
GT2 (23): AB1Z56_21945 [XSG08333.1]; AB1Z56_21425 [XSG08230.1]; AB1Z56_21460 [XSG08236.1]; AB1Z56_17510 [XSG07478.1]; AB1Z56_21330 [XSG08211.1]; AB1Z56_19515 [XSG07867.1]; AB1Z56_15790 [XSG07156.1]; AB1Z56_19525 [XSG07869.1]; AB1Z56_21115 [XSG08168.1]; AB1Z56_21845 [XSG08313.1]; AB1Z56_06450 [XSG12013.1]; AB1Z56_21915 [XSG08327.1]; AB1Z56_21910 [XSG08326.1]; AB1Z56_06405 (fragment) [XSG10563.1]; AB1Z56_10245 [XSG11305.1]; AB1Z56_03060 [XSG09911.1]; AB1Z56_07945 [XSG10858.1]; AB1Z56_05930 [XSG10471.1]; AB1Z56_21930 [XSG08330.1]; AB1Z56_11555 [XSG12024.1]; AB1Z56_23565 [XSG08639.1]; AB1Z56_17540 (fragment) [XSG07484.1]; AB1Z56_21950 [XSG08334.1]
GT4 (18): AB1Z56_21585 [XSG08261.1]; AB1Z56_10985 [XSG11449.1]; AB1Z56_17675 [XSG07511.1]; AB1Z56_17495 [XSG07475.1]; AB1Z56_17525 [XSG07481.1]; AB1Z56_10995 [XSG11451.1]; AB1Z56_11220 [XSG11496.1]; AB1Z56_05805 [XSG10446.1]; AB1Z56_21340 [XSG08213.1]; AB1Z56_21920 [XSG08328.1]; AB1Z56_04595 [XSG10210.1]; AB1Z56_25205 (BshA) [XSG08951.1]; AB1Z56_21575 [XSG08259.1]; AB1Z56_21345 [XSG08214.1]; AB1Z56_21565 [XSG08257.1]; AB1Z56_11550 [XSG11562.1]; AB1Z56_21435 [XSG12041.1]; AB1Z56_21350 [XSG08215.1]
GT5 (2): AB1Z56_18015 (fragment) [XSG07573.1]; AB1Z56_03365 [XSG09968.1]
GT11 (1): AB1Z56_17545 [XSG07485.1]
GT14 (1): AB1Z56_21320 [XSG08209.1]
GT19 (1): AB1Z56_11810 (LpxB) [XSG11612.1]
GT20 (2): AB1Z56_05020 (GgpS) [XSG10293.1]; AB1Z56_07370 [XSG10748.1]
GT28 (1): AB1Z56_26105 (MurG) [XSG09117.1]
GT30 (1): AB1Z56_22820 [XSG08499.1]
GT32 (2): AB1Z56_21315 [XSG08208.1]; AB1Z56_17505 [XSG07477.1]
GT51 (4): AB1Z56_11730 [XSG11596.1]; AB1Z56_18005 [XSG07571.1]; AB1Z56_18925 [XSG07754.1]; AB1Z56_24665 (MtgA) [XSG08847.1]
GT56 (1): AB1Z56_21550 (fragment) [XSG08254.1]
GT101 (1): AB1Z56_21325 [XSG08210.1]
GT119 (2): AB1Z56_15655 (RodA) [XSG07129.1]; AB1Z56_26100 [XSG09116.1]
GT129 (1): AB1Z56_21335 [XSG08212.1]
GTnc (4): AB1Z56_17565 [XSG07489.1]; AB1Z56_17490 [XSG07474.1]; AB1Z56_24760 [XSG08865.1]; AB1Z56_19860 [XSG07931.1]
PL1 (1): AB1Z56_02995 [XSG09899.1]
PL6 (2): AB1Z56_21570 [XSG08258.1]; AB1Z56_14990 [XSG07005.1]
PL8 (1): AB1Z56_24435 [XSG08801.1]
PL10 (1): AB1Z56_19750 (PelA) [XSG07911.1]
PL11 (1): AB1Z56_18170 [XSG07604.1]
PL12 (1): AB1Z56_21580 [XSG08260.1]
PL21 (1): AB1Z56_02700 [XSG09840.1]
PL33 (1): AB1Z56_24445 [XSG08803.1]
PL38 (2): AB1Z56_02635 [XSG09827.1]; AB1Z56_08575 [XSG10980.1]
PL42 (1): AB1Z56_14480 [XSG06904.1]
CE4 (2): AB1Z56_03080 [XSG09915.1]; AB1Z56_05560 [XSG10397.1]
CE8 (3): AB1Z56_02975 [XSG09895.1]; AB1Z56_19735 (fragment) [XSG07908.1]; AB1Z56_03020 [XSG09904.1]
CE9 (2): AB1Z56_19180 (NagA) [XSG07801.1]; AB1Z56_04300 (NagA) [XSG10153.1]
CE11 (1): AB1Z56_22780 [XSG08491.1]
CE12 (4): AB1Z56_19790 [XSG07918.1]; AB1Z56_18165 [XSG07603.1]; AB1Z56_18160 [XSG07602.1]; AB1Z56_18245 [XSG07619.1]
CE14 (1): AB1Z56_06655 (Bshb1) [XSG10608.1]
CE20 (3): AB1Z56_14920 [XSG06991.1]; AB1Z56_25905 [XSG09080.1]; AB1Z56_09640 [XSG11189.1]
CBM32 (8): AB1Z56_22595 [XSG08457.1]; AB1Z56_22280 [XSG08395.1]; AB1Z56_22270 [XSG08393.1]; AB1Z56_22560 [XSG08450.1]; AB1Z56_08015 [XSG10872.1]; AB1Z56_22600 [XSG08458.1]; AB1Z56_19890 [XSG07936.1]; AB1Z56_26865 [XSG09268.1]
CBM48+GH13 (2): AB1Z56_03360 (GlgB) [XSG09967.1]; AB1Z56_08995 (GlgX) [XSG11064.1]
CBM50+CBM50 (1): AB1Z56_11780 [XSG11606.1]
CBM51 (1): AB1Z56_04015 [XSG10096.1]
CBM98+CBM48+GH13 (1): AB1Z56_00970 [XSG09508.1]
CBMnc (3): AB1Z56_10540 [XSG11361.1]; AB1Z56_16700 [XSG07327.1]; AB1Z56_00905 [XSG09495.1]